Organism: Affinirhizobium straminoryzae. Proteins placed by automatic annotation (unreviewed entries).

Sub-pathway: pyridoxal 5'-phosphate from pyridoxine 5'-phosphate
Step 1 of 1: pyridoxal 5'-phosphate synthase (EC 1.4.3.5). Genes: pdxH (FNA46_09480, A0A549TBV2)
  pyridoxine 5'-phosphate + O2 = pyridoxal 5'-phosphate + H2O2 [RHEA:15149]
  pyridoxamine 5'-phosphate + O2 + H2O = pyridoxal 5'-phosphate + H2O2 + NH4(+) [RHEA:15817]

Pathway: pyridoxal 5'-phosphate salvage (cofactor metabolism) in Affinirhizobium straminoryzae.
